A KEGG organism pathway
Organism: Bordetella trematum (Prokaryotes > Bacteria > Betaproteobacteria > Bordetella)
Projected from a reference pathway through KEGG orthologs, so not all of it need apply to this organism.
Only part of this genome's gene assignments is listed here.

## Genes
secA2 (SAMEA390648700539): preprotein translocase subunit SecA [K03070; EC 7.4.2.8]
secA (SAMEA390648702993): preprotein translocase subunit SecA [K03070; EC 7.4.2.8]
secB (SAMEA390648701477): protein-export protein [K03071]
secD (SAMEA390648702148): preprotein translocase subunit SecD [K03072]
secE (SAMEA390648701234): preprotein translocase subunit SecE [K03073]
secF (SAMEA390648702147): preprotein translocase subunit SecF [K03074]
secG (SAMEA390648700193): preprotein translocase subunit SecG [K03075]
secY (SAMEA390648701282): preprotein translocase subunit SecY [K03076]
lepB (SAMEA390648702575): signal peptidase I [K03100; EC 3.4.21.89]
lspA (SAMEA390648702749): lipoprotein signal peptidase [K03101; EC 3.4.23.36]
ffh (SAMEA390648701647): signal recognition particle protein [K03106; EC 3.6.5.4]
ftsY (SAMEA390648701855): cell division protein [K03110]
tatA (SAMEA390648701083): sec-independent protein translocase protein TatA [K03116]
tatC (SAMEA390648701084): sec-independent protein translocase protein TatC [K03118]
yajC (SAMEA390648702149): preprotein translocase subunit YajC [K03210]
oxaA (SAMEA390648701199): putative inner membrane protein translocase component YidC [K03217]

This pathway is Protein export - Bordetella trematum.
KEGG pathway btrm03060
Class: Genetic Information Processing > Folding, sorting and degradation

The protein export is the active transport of proteins from the cytoplasm to the exterior of the cell, or to the periplasmic compartment in Gram-negative bacteria. The sec dependent pathway is the general protein export system that transports newly synthesized proteins into or across the cell membrane. The translocation channel is formed from a conserved trimeric membrane protein complex, called the Sec61/SecY complex. The twin-arginine translocation (Tat) pathway is another protein transport system that transports folded proteins in bacteria, archaea, and chloroplasts. Many Tat systems comprise three functionally different membrane proteins, TatA, TatB, and TatC, but TatA and TatE seem to have overlapping functions, with TatA having by far the more important role.
